CTP biosynthesis via de novo pathway in Treponema pedis str. T A4

Class: Pyrimidine metabolism. Proteins placed by automatic annotation (unreviewed entries).

Sub-pathway: UDP from UMP (UMPK route)
Step 1 of 1: UMP kinase (EC 2.7.4.22). Genes: pyrH (TPE_2196, S5ZWB9)
  UMP + ATP = UDP + ADP [RHEA:24400]

Sub-pathway: CTP from UDP
Step 2 of 2: CTP synthase (glutamine hydrolyzing) (EC 6.3.4.2). Genes: pyrG (TPE_0266, S5ZJN6)
  UTP + L-glutamine + ATP + H2O = CTP + L-glutamate + ADP + phosphate + 2 H(+) [RHEA:26426]
  L-glutamine + H2O = L-glutamate + NH4(+) [RHEA:15889]
  UTP + NH4(+) + ATP = CTP + ADP + phosphate + 2 H(+) [RHEA:16597]
